Organism: Pediococcus acidilactici DSM 20284. Proteins placed by automatic annotation (unreviewed entries).

Sub-pathway: FAD from FMN
Step 1 of 1: FAD synthase (EC 2.7.7.2); riboflavin kinase (EC 2.7.1.26). Genes: ribF (HMPREF0623_0339, E0NDG7)
  FMN + ATP + H(+) = FAD + diphosphate [RHEA:17237]
  riboflavin + ATP = FMN + ADP + H(+) [RHEA:14357]

Pathway: FAD biosynthesis (cofactor biosynthesis) in Pediococcus acidilactici DSM 20284.
